L-leucine biosynthesis in Leptospira brenneri

Class: Amino-acid biosynthesis. Proteins placed by automatic annotation (unreviewed entries).

Sub-pathway: L-leucine from 3-methyl-2-oxobutanoate
Step 1 of 4: 2-isopropylmalate synthase (EC 2.3.3.13). Genes: leuA (EHQ30_16705, A0A5F1Z6D9)
  3-methyl-2-oxobutanoate + acetyl-CoA + H2O = (2S)-2-isopropylmalate + CoA + H(+) [RHEA:21524]
Step 2 of 4: 3-isopropylmalate dehydratase (EC 4.2.1.33). Genes: leuD (EHQ30_13080, A0A2M9XXP1), leuD (EHQ30_15625, A0A2M9Y2A4), leuC (EHQ30_15620, A0A2M9Y2D8), leuC (EHQ30_13085, A0A5F1Z5W2)
  (2R,3S)-3-isopropylmalate = (2S)-2-isopropylmalate [RHEA:32287]
Step 3 of 4: 3-isopropylmalate dehydrogenase (EC 1.1.1.85). Genes: leuB (EHQ30_00265, A0A2M9Y0K6)
  (2R,3S)-3-isopropylmalate + NAD(+) = 4-methyl-2-oxopentanoate + CO2 + NADH [RHEA:32271]
Step 4 of 4: branched-chain-amino-acid transaminase (EC 2.6.1.42). Genes: ilvE (EHQ30_05890, A0A2M9Y5P8)
  L-valine + 2-oxoglutarate = 3-methyl-2-oxobutanoate + L-glutamate [RHEA:24813]
  L-leucine + 2-oxoglutarate = 4-methyl-2-oxopentanoate + L-glutamate [RHEA:18321]
  L-isoleucine + 2-oxoglutarate = (S)-3-methyl-2-oxopentanoate + L-glutamate [RHEA:24801]
